Vancomycin resistance - Thalassoglobus polymorphus
KEGG pathway tpol01502
Organism: Thalassoglobus polymorphus (Prokaryotes > Bacteria > Planctomycetota > Thalassoglobus)
Projected from a reference pathway through KEGG orthologs, so not all of it need apply to this organism.
Class: Human Diseases > Drug resistance: antimicrobial

Genes
* vanX (Mal48_37800): D-alanyl-D-alanine dipeptidase [K08641; EC 3.4.13.22]
* ddl (Mal48_40870): D-alanine--D-alanine ligase Ddl [K01921; EC 6.3.2.4]
* murF (Mal48_27110): UDP-N-acetylmuramoyl-tripeptide--D-alanyl-D-alanine ligase MurF [K01929; EC 6.3.2.10]
* mraY (Mal48_27100): Phospho-N-acetylmuramoyl-pentapeptide-transferase MraY [K01000; EC 2.7.8.13]
* murG (Mal48_22660): UDP-N-acetylglucosamine--N-acetylmuramyl-(pentapeptide) pyrophosphoryl-undecaprenol N-acetylglucosamine transferase MurG [K02563; EC 2.4.1.227]
